A KEGG organism pathway
Organism: Sulfurovum indicum (Prokaryotes > Bacteria > Campylobacterota > Sulfurovum)
Genes are placed on KEGG's reference pathway by orthology. The organism may not use every step.

[Reaction sequence 1]
(1) IMP => Xanthosine 5'-phosphate. IMP + NAD+ + H2O <=> Xanthosine 5'-phosphate + NADH + H+ (R01130, EC 1.1.1.205). Catalysed by IMP dehydrogenase: guaB (IMZ28_03065).
(2) Xanthosine 5'-phosphate => GMP. ATP + Xanthosine 5'-phosphate + Ammonia <=> AMP + Diphosphate + GMP (R01230, EC 6.3.5.2). Catalysed by GMP synthase (glutamine-hydrolysing): guaA (IMZ28_02610). Alternatively: ATP + Xanthosine 5'-phosphate + L-Glutamine + H2O <=> AMP + Diphosphate + GMP + L-Glutamate (R01231, EC 6.3.5.2). Catalysed by GMP synthase (glutamine-hydrolysing): guaA.
(3) GMP <=> GDP. ATP + GMP <=> ADP + GDP (R00332, EC 2.7.4.8). Catalysed by guanylate kinase: gmk (IMZ28_01230).
(4) GDP <=> GTP. ATP + GDP <=> ADP + GTP (R00330, EC 2.7.4.6). Catalysed by nucleoside-diphosphate kinase: ndk (IMZ28_02040).

[Reaction sequence 2]
(1) IMP => N6-(1,2-Dicarboxyethyl)-AMP. GTP + IMP + L-Aspartate <=> GDP + Orthophosphate + N6-(1,2-Dicarboxyethyl)-AMP (R01135, EC 6.3.4.4). Catalysed by adenylosuccinate synthase: IMZ28_09965.
(2) N6-(1,2-Dicarboxyethyl)-AMP => AMP. N6-(1,2-Dicarboxyethyl)-AMP <=> Fumarate + AMP (R01083, EC 4.3.2.2). Catalysed by adenylosuccinate lyase: IMZ28_00430.
(3) AMP <=> ADP. ATP + AMP <=> 2 ADP (R00127, EC 2.7.4.3). Catalysed by adenylate kinase: IMZ28_06385.
(4) ADP <=> ATP. ATP + NDP <=> ADP + Nucleoside triphosphate (R00331, EC 2.7.4.6). Catalysed by nucleoside-diphosphate kinase: ndk.

[Reaction sequence 3]
(1) ADP => dADP. dADP + Thioredoxin disulfide + H2O <=> Thioredoxin + ADP (R02017, EC 1.17.4.1). Catalysed by ribonucleoside-diphosphate reductase alpha chain: IMZ28_00435; ribonucleoside-diphosphate reductase beta chain: IMZ28_09520, IMZ28_10825.
(2) dADP <=> dATP. ATP + dADP <=> ADP + dATP (R01137, EC 2.7.4.6). Catalysed by nucleoside-diphosphate kinase: ndk.
(3) New starting compound: GDP => dGDP. dGDP + Thioredoxin disulfide + H2O <=> GDP + Thioredoxin (R02019, EC 1.17.4.1). Catalysed by ribonucleoside-diphosphate reductase alpha chain: IMZ28_00435; ribonucleoside-diphosphate reductase beta chain: IMZ28_09520, IMZ28_10825.
(4) dGDP <=> dGTP. ATP + dGDP <=> ADP + dGTP (R01857, EC 2.7.4.6). Catalysed by nucleoside-diphosphate kinase: ndk.
(5) New starting compound: CDP => dCDP. dCDP + Thioredoxin disulfide + H2O <=> Thioredoxin + CDP (R02024, EC 1.17.4.1). Catalysed by ribonucleoside-diphosphate reductase alpha chain: IMZ28_00435; ribonucleoside-diphosphate reductase beta chain: IMZ28_09520, IMZ28_10825.
(6) dCDP => dCTP. ATP + dCDP <=> ADP + dCTP (R02326, EC 2.7.4.6). Catalysed by nucleoside-diphosphate kinase: ndk.
(7) New starting compound: UDP => dUDP. dUDP + Thioredoxin disulfide + H2O <=> Thioredoxin + UDP (R02018, EC 1.17.4.1). Catalysed by ribonucleoside-diphosphate reductase alpha chain: IMZ28_00435; ribonucleoside-diphosphate reductase beta chain: IMZ28_09520, IMZ28_10825.
(8) dUDP => dUTP. ATP + dUDP <=> ADP + dUTP (R02331, EC 2.7.4.6). Catalysed by nucleoside-diphosphate kinase: ndk.

[Reaction sequence 4 (genes listed for only part of it)]
(1) 5-Phospho-alpha-D-ribose 1-diphosphate + L-Glutamine => 5-Phosphoribosylamine. 5-Phosphoribosylamine + Diphosphate + L-Glutamate <=> L-Glutamine + 5-Phospho-alpha-D-ribose 1-diphosphate + H2O (R01072, EC 2.4.2.14). Catalysed by amidophosphoribosyltransferase: IMZ28_09610.
(2) 5-Phosphoribosylamine => 5'-Phosphoribosylglycinamide. ATP + 5-Phosphoribosylamine + Glycine <=> ADP + Orthophosphate + 5'-Phosphoribosylglycinamide (R04144, EC 6.3.4.13). Catalysed by phosphoribosylamine---glycine ligase: purD (IMZ28_02635).
(3) 5'-Phosphoribosylglycinamide => 5'-Phosphoribosyl-N-formylglycinamide. 10-Formyltetrahydrofolate + 5'-Phosphoribosylglycinamide <=> Tetrahydrofolate + 5'-Phosphoribosyl-N-formylglycinamide (R04325, EC 2.1.2.2). Catalysed by phosphoribosylglycinamide formyltransferase 1: purN (IMZ28_10040). Alternatively: Formate + ATP + 5'-Phosphoribosylglycinamide <=> ADP + Orthophosphate + 5'-Phosphoribosyl-N-formylglycinamide (R06974, EC 6.3.1.21). Catalysed by phosphoribosylglycinamide formyltransferase 2: purT (IMZ28_10055).
(4) 5'-Phosphoribosyl-N-formylglycinamide => 2-(Formamido)-N1-(5'-phosphoribosyl)acetamidine. ATP + 5'-Phosphoribosyl-N-formylglycinamide + L-Glutamine + H2O <=> ADP + Orthophosphate + 2-(Formamido)-N1-(5'-phosphoribosyl)acetamidine + L-Glutamate (R04463, EC 6.3.5.3). Catalysed by phosphoribosylformylglycinamidine synthase subunit PurS: purS (IMZ28_05190); phosphoribosylformylglycinamidine synthase subunit PurQ / glutaminase: purQ (IMZ28_05185); phosphoribosylformylglycinamidine synthase subunit PurL: purL (IMZ28_04175).
(5) 2-(Formamido)-N1-(5'-phosphoribosyl)acetamidine => Aminoimidazole ribotide. ATP + 2-(Formamido)-N1-(5'-phosphoribosyl)acetamidine <=> ADP + Orthophosphate + Aminoimidazole ribotide (R04208, EC 6.3.3.1). Catalysed by phosphoribosylformylglycinamidine cyclo-ligase: IMZ28_00070.
(6) Aminoimidazole ribotide => 5-Carboxyamino-1-(5-phospho-D-ribosyl)imidazole. Reaction R07404. No gene is listed for this step.
(7) 5-Carboxyamino-1-(5-phospho-D-ribosyl)imidazole <=> 1-(5-Phospho-D-ribosyl)-5-amino-4-imidazolecarboxylate (R07405, EC 5.4.99.18). Catalysed by 5-(carboxyamino)imidazole ribonucleotide mutase: purE (IMZ28_09210).
(8) 1-(5-Phospho-D-ribosyl)-5-amino-4-imidazolecarboxylate <=> 1-(5'-Phosphoribosyl)-5-amino-4-(N-succinocarboxamide)-imidazole. ATP + 1-(5-Phospho-D-ribosyl)-5-amino-4-imidazolecarboxylate + L-Aspartate <=> ADP + Orthophosphate + 1-(5'-Phosphoribosyl)-5-amino-4-(N-succinocarboxamide)-imidazole (R04591, EC 6.3.2.6). Catalysed by phosphoribosylaminoimidazole-succinocarboxamide synthase: IMZ28_05195.
(9) 1-(5'-Phosphoribosyl)-5-amino-4-(N-succinocarboxamide)-imidazole <=> 1-(5'-Phosphoribosyl)-5-amino-4-imidazolecarboxamide. 1-(5'-Phosphoribosyl)-5-amino-4-(N-succinocarboxamide)-imidazole <=> Fumarate + 1-(5'-Phosphoribosyl)-5-amino-4-imidazolecarboxamide (R04559, EC 4.3.2.2). Catalysed by adenylosuccinate lyase: IMZ28_00430.
(10) 1-(5'-Phosphoribosyl)-5-amino-4-imidazolecarboxamide => 1-(5'-Phosphoribosyl)-5-formamido-4-imidazolecarboxamide. 10-Formyltetrahydrofolate + 1-(5'-Phosphoribosyl)-5-amino-4-imidazolecarboxamide <=> Tetrahydrofolate + 1-(5'-Phosphoribosyl)-5-formamido-4-imidazolecarboxamide (R04560, EC 2.1.2.3). Catalysed by phosphoribosylaminoimidazolecarboxamide formyltransferase / IMP cyclohydrolase: purH (IMZ28_04180).
(11) 1-(5'-Phosphoribosyl)-5-formamido-4-imidazolecarboxamide <=> IMP. IMP + H2O <=> 1-(5'-Phosphoribosyl)-5-formamido-4-imidazolecarboxamide (R01127, EC 3.5.4.10). Catalysed by phosphoribosylaminoimidazolecarboxamide formyltransferase / IMP cyclohydrolase: purH.

[Reaction sequence 5 (genes listed for only part of it)]
(1) AMP => IMP. Reaction R00181. No gene is listed for this step.
(2) IMP => Inosine. IMP + H2O <=> Inosine + Orthophosphate (R01126, EC 3.1.3.5). Catalysed by 5'-nucleotidase: IMZ28_05870; 5'/3'-nucleotidase: surE (IMZ28_04430).
(3) From the substrate of step 1: AMP => Adenosine. AMP + H2O <=> Adenosine + Orthophosphate (R00183, EC 3.1.3.5). Catalysed by 5'-nucleotidase: IMZ28_05870; 5'/3'-nucleotidase: surE.
(4) Adenosine => Inosine. Adenosine + H2O <=> Inosine + Ammonia (R01560, EC 3.5.4.4). Catalysed by purine-nucleoside/S-methyl-5'-thioadenosine phosphorylase / adenosine deaminase: pgeF (IMZ28_07005).
(5) Inosine <=> Hypoxanthine. Inosine + Orthophosphate <=> Hypoxanthine + alpha-D-Ribose 1-phosphate (R01863, EC 2.4.2.1). Catalysed by purine-nucleoside/S-methyl-5'-thioadenosine phosphorylase / adenosine deaminase: pgeF; purine/pyrimidine-nucleoside phosphorylase: IMZ28_00450.
(6) Hypoxanthine => Xanthine. Reaction R01768 or R01769. No gene is listed for this step.
(7) Xanthine => Urate. Reaction R02103 or R02107. No gene is listed for this step.

[Reaction sequence 6 (genes listed for only part of it)]
(1) GMP => Guanosine. GMP + H2O <=> Guanosine + Orthophosphate (R01227, EC 3.1.3.5). Catalysed by 5'-nucleotidase: IMZ28_05870; 5'/3'-nucleotidase: surE.
(2) Guanosine <=> Guanine. Guanosine + Orthophosphate <=> Guanine + alpha-D-Ribose 1-phosphate (R02147, EC 2.4.2.1). Catalysed by purine-nucleoside/S-methyl-5'-thioadenosine phosphorylase / adenosine deaminase: pgeF; purine/pyrimidine-nucleoside phosphorylase: IMZ28_00450.
(3) Guanine => Xanthine. Reaction R01676. No gene is listed for this step.
(4) Xanthine => Urate. Reaction R02103 or R02107. No gene is listed for this step.

[Further reactions]
- D-Ribose 5-phosphate => 5-Phospho-alpha-D-ribose 1-diphosphate. ATP + D-Ribose 5-phosphate <=> AMP + 5-Phospho-alpha-D-ribose 1-diphosphate (R01049, EC 2.7.6.1). Catalysed by ribose-phosphate pyrophosphokinase: IMZ28_04730.
- 1-(5'-Phosphoribosyl)-5-amino-4-imidazolecarboxamide <=> 5-Amino-4-imidazolecarboxyamide. 1-(5'-Phosphoribosyl)-5-amino-4-imidazolecarboxamide + Diphosphate <=> 5-Amino-4-imidazolecarboxyamide + 5-Phospho-alpha-D-ribose 1-diphosphate (R04378, EC 2.4.2.7). Catalysed by adenine phosphoribosyltransferase: IMZ28_04950.
- dAMP <=> dADP. ATP + dAMP <=> ADP + dADP (R01547, EC 2.7.4.3). Catalysed by adenylate kinase: IMZ28_06385.
- dAMP <=> Deoxyadenosine. dAMP + H2O <=> Deoxyadenosine + Orthophosphate (R02088, EC 3.1.3.5). Catalysed by 5'-nucleotidase: IMZ28_05870; 5'/3'-nucleotidase: surE.
- AMP <=> Adenine. AMP + Diphosphate <=> Adenine + 5-Phospho-alpha-D-ribose 1-diphosphate (R00190, EC 2.4.2.7). Catalysed by adenine phosphoribosyltransferase: IMZ28_04950.
- Adenosine <=> Adenine. Adenosine + Orthophosphate <=> Adenine + alpha-D-Ribose 1-phosphate (R01561, EC 2.4.2.1). Catalysed by purine-nucleoside/S-methyl-5'-thioadenosine phosphorylase / adenosine deaminase: pgeF; purine/pyrimidine-nucleoside phosphorylase: IMZ28_00450.
- Xanthine => Xanthosine 5'-phosphate. Xanthosine 5'-phosphate + Diphosphate <=> Xanthine + 5-Phospho-alpha-D-ribose 1-diphosphate (R02142, EC 2.4.2.22). Catalysed by xanthine phosphoribosyltransferase: IMZ28_04860.
- Xanthosine 5'-phosphate => Xanthosine. Xanthosine 5'-phosphate + H2O <=> Xanthosine + Orthophosphate (R02719, EC 3.1.3.5). Catalysed by 5'-nucleotidase: IMZ28_05870; 5'/3'-nucleotidase: surE.
- Xanthosine <=> Xanthine. Xanthosine + Orthophosphate <=> Xanthine + alpha-D-Ribose 1-phosphate (R02297, EC 2.4.2.1). Catalysed by purine/pyrimidine-nucleoside phosphorylase: IMZ28_00450.
- P1,P4-Bis(5'-adenosyl)tetraphosphate => ADP. P1,P4-Bis(5'-adenosyl)tetraphosphate + H2O <=> 2 ADP (R00125, EC 3.6.1.41). Catalysed by bis(5'-nucleosyl)-tetraphosphatase (symmetrical): IMZ28_07830.
- ATP => 3',5'-Cyclic AMP. ATP <=> 3',5'-Cyclic AMP + Diphosphate (R00089, EC 4.6.1.1). Catalysed by adenylate cyclase: IMZ28_05620.
- 3',5'-Cyclic AMP => AMP. 3',5'-Cyclic AMP + H2O <=> AMP (R00191, EC 3.1.4.17). Catalysed by 3',5'-cyclic-nucleotide phosphodiesterase: IMZ28_02720.
- ATP => dATP. ATP + Formate <=> dATP + CO2 + H2O (R11634, EC 1.1.98.6). Catalysed by ribonucleoside-triphosphate reductase (formate): IMZ28_09510.
- Guanine => GMP. GMP + Diphosphate <=> Guanine + 5-Phospho-alpha-D-ribose 1-diphosphate (R01229, EC 2.4.2.22). Catalysed by xanthine phosphoribosyltransferase: IMZ28_04860.
- dGTP => dGMP. dGTP + H2O <=> dGMP + Diphosphate (R01855, EC 3.6.1.-). Catalysed by XTP/dITP diphosphohydrolase: rdgB (IMZ28_09985).
- dGMP <=> Deoxyguanosine. dGMP + H2O <=> Deoxyguanosine + Orthophosphate (R01968, EC 3.1.3.5). Catalysed by 5'-nucleotidase: IMZ28_05870; 5'/3'-nucleotidase: surE.
- dGMP <=> dGDP. ATP + dGMP <=> ADP + dGDP (R02090, EC 2.7.4.8). Catalysed by guanylate kinase: gmk.
- N6-Succino-2-amino-2'-deoxyadenylate => dZMP. N6-Succino-2-amino-2'-deoxyadenylate <=> dZMP + Fumarate (R12851, EC 4.3.2.2). Catalysed by adenylosuccinate lyase: IMZ28_00430.
- dZMP => dZDP. dZMP + ATP <=> dZDP + ADP (R12852, EC 2.7.4.8). Catalysed by guanylate kinase: gmk.
- dZDP => dZTP. dZDP + ATP <=> dZTP + ADP (R12853, EC 2.7.4.6). Catalysed by nucleoside-diphosphate kinase: ndk.
- dGTP => Deoxyguanosine. dGTP + H2O <=> Deoxyguanosine + Triphosphate (R01856, EC 3.1.5.1). Catalysed by dGTPase: IMZ28_10935.
- GTP => Guanosine 3'-diphosphate 5'-triphosphate. ATP + GTP <=> AMP + Guanosine 3'-diphosphate 5'-triphosphate (R00429, EC 2.7.6.5). Catalysed by GTP diphosphokinase / guanosine-3',5'-bis(diphosphate) 3'-diphosphatase: IMZ28_03325.
- Guanosine 3'-diphosphate 5'-triphosphate <=> Guanosine 3',5'-bis(diphosphate). Guanosine 3'-diphosphate 5'-triphosphate + H2O <=> Guanosine 3',5'-bis(diphosphate) + Orthophosphate (R03409, EC 3.6.1.11, 3.6.1.40). Catalysed by exopolyphosphatase / guanosine-5'-triphosphate,3'-diphosphate pyrophosphatase: IMZ28_02140, IMZ28_02905.
- Guanosine 3',5'-bis(diphosphate) <=> GDP. Guanosine 3',5'-bis(diphosphate) + H2O <=> GDP + Diphosphate (R00336, EC 3.1.7.2). Catalysed by GTP diphosphokinase / guanosine-3',5'-bis(diphosphate) 3'-diphosphatase: IMZ28_03325.
- GTP => 3',5'-Cyclic GMP. GTP <=> 3',5'-Cyclic GMP + Diphosphate (R00434, EC 4.6.1.1). Catalysed by adenylate cyclase: IMZ28_05620.
- 3',5'-Cyclic GMP => GMP. 3',5'-Cyclic GMP + H2O <=> GMP (R01234, EC 3.1.4.17). Catalysed by 3',5'-cyclic-nucleotide phosphodiesterase: IMZ28_02720.
- GTP => dGTP. GTP + Formate <=> dGTP + CO2 + H2O (R11633, EC 1.1.98.6). Catalysed by ribonucleoside-triphosphate reductase (formate): IMZ28_09510.
- IDP <=> ITP. ATP + IDP <=> ADP + ITP (R00722, EC 2.7.4.6). Catalysed by nucleoside-diphosphate kinase: ndk.
- ITP => IMP. ITP + H2O <=> IMP + Diphosphate (R00720, EC 3.6.1.66). Catalysed by XTP/dITP diphosphohydrolase: rdgB.
- alpha-D-Ribose 1-phosphate <=> D-Ribose 5-phosphate (R01057, EC 5.4.2.2). Catalysed by phosphomannomutase / phosphoglucomutase: IMZ28_00230, IMZ28_02485.
- XTP => Xanthosine 5'-phosphate. XTP + H2O <=> Xanthosine 5'-phosphate + Diphosphate (R02720, EC 3.6.1.66). Catalysed by XTP/dITP diphosphohydrolase: rdgB.
- dIDP <=> dITP. ATP + dIDP <=> ADP + dITP (R03530, EC 2.7.4.6). Catalysed by nucleoside-diphosphate kinase: ndk.
- dITP => 2'-Deoxyinosine 5'-phosphate. dITP + H2O <=> 2'-Deoxyinosine 5'-phosphate + Diphosphate (R03531, EC 3.6.1.66). Catalysed by XTP/dITP diphosphohydrolase: rdgB.
- 2',3'-Cyclic AMP => 3'-AMP. 2',3'-Cyclic AMP + H2O <=> 3'-AMP (R03537, EC 3.1.4.16). Catalysed by 2',3'-cyclic-nucleotide 2'-phosphodiesterase: IMZ28_02065.
- 3'-AMP => Adenosine. 3'-AMP + H2O <=> Adenosine + Orthophosphate (R01562, EC 3.1.3.6). Catalysed by 5'/3'-nucleotidase: surE.
- 2',3'-Cyclic GMP => Guanosine 3'-phosphate. 2',3'-Cyclic GMP + H2O <=> Guanosine 3'-phosphate (R05135, EC 3.1.4.16). Catalysed by 2',3'-cyclic-nucleotide 2'-phosphodiesterase: IMZ28_02065.
- Guanosine 3'-phosphate => Guanosine. Guanosine 3'-phosphate + H2O <=> Guanosine + Orthophosphate (R02148, EC 3.1.3.6). Catalysed by 5'/3'-nucleotidase: surE.
- Sulfate => Adenylyl sulfate. ATP + Sulfate <=> Diphosphate + Adenylyl sulfate (R00529, EC 2.7.7.4). Catalysed by sulfate adenylyltransferase subunit 1: cysN (IMZ28_02375), cysN (IMZ28_07185); sulfate adenylyltransferase subunit 2: cysD (IMZ28_02385), cysD (IMZ28_07190); sulfate adenylyltransferase: IMZ28_08390.
- Adenylyl sulfate => 3'-Phosphoadenylyl sulfate. ATP + Adenylyl sulfate <=> ADP + 3'-Phosphoadenylyl sulfate (R00509, EC 2.7.1.25). Catalysed by adenylylsulfate kinase: cysC (IMZ28_02365), cysC (IMZ28_02370).

Name of this pathway: Purine metabolism - Sulfurovum indicum
KEGG pathway sinu00230
Class: Metabolism > Nucleotide metabolism

[Modules complete in this genome]
- Adenine ribonucleotide biosynthesis, IMP => ADP,ATP (M00049)
- Guanine ribonucleotide biosynthesis, IMP => GDP,GTP (M00050)
- Deoxyribonucleotide biosynthesis, ADP/GDP/CDP/UDP => dATP/dGTP/dCTP/dUTP (M00053)
- PRPP biosynthesis, ribose-5P => PRPP (M00005)
